Organism: Methyloprofundus sp., genome GCA_016592635.1 (Gammaproteobacteria); 15 of 25 orthologous groups of one pathway present.

- TssA, Type VI secretion system cap component TssA/VasJ/EvfE, contains ImpA_N domain (COG3515): methR_P3572 (BCG65720.1, 354 aa)
- TssB, Type VI secretion system sheath component TssB/VipA/Hcp2 (COG3516): methR_P3571 (BCG65719.1, 181 aa)
- TssC, Type VI secretion system sheath component TssC/VipB (COG3517): methR_P3328 (BCG65489.1, 501 aa), methR_P3570 (BCG65718.1, 500 aa)
- TssD, Type VI secretion system tube protein TssD/Hcp (COG3157): methR_P3569 (BCG65717.1, 160 aa)
- TssE, Type VI secretion system baseplate component TssE (COG3518): methR_P3567 (BCG65715.1, 219 aa)
- TssF, Type VI secretion system baseplate component TssF/VasA (COG3519): methR_P3566 (BCG65714.1, 624 aa)
- TssG, Type VI secretion system baseplate component TssG (COG3520): methR_P3565 (BCG65713.1, 341 aa)
- TssI, Type VI secretion system spike component VgrG/TssI (COG3501): methR_P3562 (BCG65710.1, 747 aa)
- TssJ, Type VI secretion system outer membrane lipoprotein TssJ/VasD/EvfM/SciN (COG3521): methR_P3578 (BCG65726.1, 156 aa)
- TssK, Type VI secretion system baseplate component TssK/ImpJ/VasE (COG3522): methR_P3577 (BCG65725.1, 445 aa)
- TssL, Type VI secretion system membrane component TssL/VasF/DotU (COG3455): methR_P3576 (BCG65724.1, 437 aa)
- TssM, Type VI secretion system membrane component TssM/ImcF/VasK (COG3523): methR_P3575 (BCG65723.1, 1186 aa)
- Fha1, Type VI secretion system component, contains N-terminal FHA domain (COG3456): methR_P3579 (BCG65727.1, 527 aa)
- TagF, Type VI secretion system regulator TagF/ImpM/SciT (COG3913): methR_P3574 (BCG65722.1, 253 aa)
- TagJ, Type VI secretion system component TagJ/ImpE (COG4455): methR_P3568 (BCG65716.1, 272 aa)
Not found in this genome: TssN (COG6047), TssO (COG6048), PAAR (COG4104), TagO (COG6040), Tai4 (COG6045), Tsi6 (COG6042), Tsi6 (COG6043), TsiV (COG6046), Tae4 (COG6044), VasL (COG6041)

Pathway or system: Type VI secretion system.
